# Dilated cardiomyopathy - Dasypus novemcinctus (nine-banded armadillo)
KEGG pathway dnm05414
Organism: Dasypus novemcinctus (nine-banded armadillo) (Eukaryotes > Animals > Mammals > other Eutheria)
Genes are placed on KEGG's reference pathway by orthology. The organism may not use every step.
Class: Human Diseases > Cardiovascular disease

Dilated cardiomyopathy (DCM) is a heart muscle disease characterised by dilation and impaired contraction of the left or both ventricles that results in progressive heart failure and sudden cardiac death from ventricular arrhythmia. Genetically inherited forms of DCM ("familial" DCM) have been identified in 25-35% of patients presenting with this disease, and the inherited gene defects are an important cause of "familial" DCM. The pathophysiology may be separated into two categories: defects in force generation and defects in force transmission. In cases where an underlying pathology cannot be identified, the patient is diagnosed with an "idiopathic" DCM. Current hypotheses regarding causes of "idiopathic" DCM focus on myocarditis induced by enterovirus and subsequent autoimmune myocardium impairments. Antibodies to the beta1-adrenergic receptor (beta1AR), which are detected in a substantial number of patients with "idiopathic" DCM, may increase the concentration of intracellular cAMP and intracellular Ca2+, a condition often leading to a transient hyper-performance of the heart followed by depressed heart function and heart failure.

Interactions and regulation (reference wiring, genes placed by orthology)
- Key: -> activation, -| inhibition, => induced expression, =| repressed expression, --- binding, -+- dissociation, ..> indirect effect, -/- lost interaction, ... state change.
- LAMA2/LAMA1 --- DAG1
- DAG1 --- DAG1
- DAG1 --- DMD; the complex of SGCD + SGCG/SGCZ + SGCB + SGCA/SGCE
- DMD --- ACTG1 group (ACTG1, 101411761 [ACTB_G1], 101428967 [ACTB_G1], 101440550 [ACTB_G1], 101442163 [ACTB_G1])
- 101423469 [IGH] -> ADRB1
- ADRB1 -> 101428152 [GNAS]
- 101428152 [GNAS] -> ADCY1 group (ADCY1, ADCY3, ADCY4, ADCY5, ADCY6, ADCY7, ADCY8, ADCY9)
- ADCY1 group -> 3',5'-Cyclic AMP
- 3',5'-Cyclic AMP -> PRKACB/PRKACA/101413809 [PKA]
- PRKACB/PRKACA/101413809 [PKA] -> CACNA1C group (CACNA1C, CACNA1D, CACNA1F, CACNA1S, CACNB1, CACNB2, CACNB3, CACNB4, CACNA2D1, CACNA2D2, CACNA2D3, CACNA2D4, CACNG1, CACNG2, CACNG3, CACNG4, CACNG5, CACNG6, CACNG7, CACNG8) (phosphorylation)
- PRKACB/PRKACA/101413809 [PKA] -| PLN (phosphorylation)
- PLN -| ATP2A2/ATP2A1/ATP2A3
- the complex of ITGA1 group (ITGA1, ITGA2, ITGA2B, ITGA3, ITGA4, ITGA5, ITGA6, ITGA7, ITGA8, ITGA9, ITGA10, ITGA11, ITGAV) + ITGB1 group (ITGB1, ITGB3, ITGB4, ITGB5, ITGB6, ITGB7, ITGB8) --- ACTG1 group
- SSPN --- the complex of SGCD + SGCG/SGCZ + SGCB + SGCA/SGCE
- CAV3 --- NOS1
- NOS1 --- the complex of SNTA1/SNTB2/SNTB1 + DTNA + DMD
- TNNC1 --- TNNI3; TNNT2
- TNNT2 --- TNNI3; TPM1 group (TPM1, TPM2, TPM3, TPM4, 101410672 [TPM3])
- TNNI3 --- ACTC1
- ACTC1 --- TPM1 group; MYH7/101427411 [MYH6_7]
- MYH7/101427411 [MYH6_7] --- MYL3; MYL2
- MYBPC3 --- MYH7/101427411 [MYH6_7]

Genes
- TNF (101420445): tumor necrosis factor [K03156]
- ADRB1 (101443500): LOW QUALITY PROTEIN: beta-1 adrenergic receptor [K04141]
- 101413809: cAMP-dependent protein kinase type 2 [K04345; EC 2.7.11.11]
- PRKACB (101423692): LOW QUALITY PROTEIN: cAMP-dependent protein kinase catalytic subunit beta [K04345; EC 2.7.11.11]
- PRKACA (101445596): uncharacterized protein LOC101445596 [K04345; EC 2.7.11.11]
- 101428152: guanine nucleotide-binding protein G(s) subunit alpha [K04632]
- CACNA1C (101431301): voltage-dependent L-type calcium channel subunit alpha-1C isoform X9 [K04850]
- CACNA1D (101418484): LOW QUALITY PROTEIN: voltage-dependent L-type calcium channel subunit alpha-1D [K04851]
- CACNA1F (101421427): LOW QUALITY PROTEIN: voltage-dependent L-type calcium channel subunit alpha-1F [K04853]
- CACNA1S (101431251): voltage-dependent L-type calcium channel subunit alpha-1S isoform X1 [K04857]
- CACNA2D1 (101426221): LOW QUALITY PROTEIN: voltage-dependent calcium channel subunit alpha-2/delta-1 [K04858]
- CACNA2D2 (101442552): voltage-dependent calcium channel subunit alpha-2/delta-2 [K04859]
- CACNA2D3 (101416658): voltage-dependent calcium channel subunit alpha-2/delta-3 [K04860]
- CACNA2D4 (101412034): voltage-dependent calcium channel subunit alpha-2/delta-4 [K04861]
- CACNB1 (101424130): voltage-dependent L-type calcium channel subunit beta-1 isoform X2 [K04862]
- CACNB2 (101418675): voltage-dependent L-type calcium channel subunit beta-2 [K04863]
- CACNB3 (101427165): voltage-dependent L-type calcium channel subunit beta-3 isoform X1 [K04864]
- CACNB4 (101435286): voltage-dependent L-type calcium channel subunit beta-4 isoform X1 [K04865]
- CACNG1 (101422036): voltage-dependent calcium channel gamma-1 subunit [K04866]
- CACNG2 (101445739): voltage-dependent calcium channel gamma-2 subunit [K04867]
- CACNG3 (101422418): voltage-dependent calcium channel gamma-3 subunit [K04868]
- CACNG4 (101422478): voltage-dependent calcium channel gamma-4 subunit [K04869]
- CACNG5 (101424235): voltage-dependent calcium channel gamma-5 subunit [K04870]
- CACNG6 (101418130): voltage-dependent calcium channel gamma-6 subunit-like [K04871]
- CACNG7 (101412293): voltage-dependent calcium channel gamma-7 subunit [K04872]
- CACNG8 (101412731): voltage-dependent calcium channel gamma-8 subunit [K04873]
- IGF1 (101440893): insulin-like growth factor I isoform X1 [K05459]
- LAMA2 (101419977): laminin subunit alpha-2 [K05637]
- LAMA1 (101421444): LOW QUALITY PROTEIN: laminin subunit alpha-1 [K05637]
- 101411761: actin, clone 302-like [K05692]
- ACTG1 (101419023): actin, cytoplasmic 1 [K05692]
- 101428967: actin, cytoplasmic 1-like [K05692]
- 101440550: LOW QUALITY PROTEIN: actin, clone 302-like [K05692]
- 101442163: actin, clone 302-like [K05692]
- ITGB1 (101428656): integrin beta-1 [K05719]
- SLC8A1 (101414549): sodium/calcium exchanger 1 [K05849]
- SLC8A2 (101415832): sodium/calcium exchanger 2 [K05849]
- SLC8A3 (101426114): sodium/calcium exchanger 3 [K05849]
- PLN (101420793): cardiac phospholamban [K05852]
- ATP2A2 (101417556): sarcoplasmic/endoplasmic reticulum calcium ATPase 2 [K05853; EC 7.2.2.10]
- ATP2A1 (101420660): sarcoplasmic/endoplasmic reticulum calcium ATPase 1 [K05853; EC 7.2.2.10]
- ATP2A3 (101441300): sarcoplasmic/endoplasmic reticulum calcium ATPase 3 [K05853; EC 7.2.2.10]
- TNNC1 (105746691): troponin C, slow skeletal and cardiac muscles [K05865]
- DAG1 (101446907): dystroglycan [K06265]
- ITGA2B (101446901): integrin alpha-IIb isoform X1 [K06476]
- ITGA1 (101414193): LOW QUALITY PROTEIN: integrin alpha-1 [K06480]
- ITGA2 (101416957): LOW QUALITY PROTEIN: integrin alpha-2 [K06481]
- ITGA3 (101425091): integrin alpha-3 [K06482]
- ITGA4 (101425815): integrin alpha-4 [K06483]
- ITGA5 (101422146): integrin alpha-5 [K06484]
- ITGA6 (101416334): integrin alpha-6 isoform X1 [K06485]
- ITGAV (101438715): integrin alpha-V isoform X1 [K06487]
- ITGB3 (101436471): integrin beta-3 [K06493]
- ITGB4 (101420015): LOW QUALITY PROTEIN: integrin beta-4 [K06525]
- ITGA7 (101420422): integrin alpha-7 [K06583]
- ITGA8 (101423380): integrin alpha-8 [K06584]
- ITGA9 (101430321): integrin alpha-9 [K06585]
- ITGA10 (101439742): integrin alpha-10 isoform X2 [K06586]
- ITGA11 (101424389): integrin alpha-11 [K06587]
- ITGB5 (101413834): LOW QUALITY PROTEIN: integrin beta-5 [K06588]
- ITGB6 (101435623): integrin beta-6 isoform X1 [K06589]
- ITGB7 (101416622): LOW QUALITY PROTEIN: integrin beta-7 [K06590]
- ITGB8 (101428761): integrin beta-8 isoform X1 [K06591]
- 101423469: putative V-set and immunoglobulin domain-containing-like protein IGHV4OR15-8 [K06856]
- DES (101434376): desmin [K07610]
- ADCY1 (101411559): adenylate cyclase type 1 [K08041; EC 4.6.1.1]
- ADCY3 (101411573): adenylate cyclase type 3 [K08043; EC 4.6.1.1]
- ADCY4 (101419332): adenylate cyclase type 4 [K08044; EC 4.6.1.1]
- ADCY5 (101417345): adenylate cyclase type 5 [K08045; EC 4.6.1.1]
- ADCY6 (101442950): adenylate cyclase type 6 [K08046; EC 4.6.1.1]
- ADCY7 (101427927): LOW QUALITY PROTEIN: adenylate cyclase type 7 [K08047; EC 4.6.1.1]
- ADCY8 (101422732): adenylate cyclase 8 [K08048; EC 4.6.1.1]
- ADCY9 (101442901): adenylate cyclase type 9 [K08049; EC 4.6.1.1]
- 101410672: tropomyosin alpha-3 chain isoform X1 [K09290]
- TPM3 (101446217): tropomyosin alpha-3 chain isoform X1 [K09290]
- AGT (101421064): angiotensinogen [K09821]
- MYL2 (101441500): myosin regulatory light chain 2, ventricular/cardiac muscle isoform [K10351]
- DMD (101413298): LOW QUALITY PROTEIN: dystrophin [K10366]
- TPM1 (101432799): tropomyosin alpha-1 chain isoform X1 [K10373]
- TPM2 (101433850): tropomyosin beta chain isoform X3 [K10374]
- TPM4 (101431928): tropomyosin alpha-4 chain [K10375]
- TNNI3 (105745722): troponin I, cardiac muscle [K12044]
- TNNT2 (101432714): troponin T, cardiac muscle isoform X1 [K12045]
- ACTC1 (101443467): actin, alpha cardiac muscle 1 [K12314]
- SGCD (101419388): delta-sarcoglycan [K12563]
- SGCG (101435106): gamma-sarcoglycan isoform X2 [K12564]
- SGCA (101422155): alpha-sarcoglycan isoform X2 [K12565]
- SGCB (101411768): beta-sarcoglycan [K12566]
- TTN (101422279): LOW QUALITY PROTEIN: titin [K12567; EC 2.7.11.1]
- MYBPC3 (101434430): myosin-binding protein C, cardiac-type [K12568]
- EMD (101445228): emerin [K12569]
- LMNA (101433446): lamin [K12641]
- MYL3 (101446422): myosin light chain 3 [K12749]
- CAV3 (101430628): caveolin-3 [K12959]
- NOS1 (101411311): nitric oxide synthase, brain [K13240; EC 1.14.13.39]
- TGFB1 (101437737): transforming growth factor beta-1 [K13375]
- TGFB2 (101444912): transforming growth factor beta-2 isoform X1 [K13376]
- TGFB3 (101434549): transforming growth factor beta-3 [K13377]
- 101427411: LOW QUALITY PROTEIN: myosin-6 [K17751]
- MYH7 (101442595): LOW QUALITY PROTEIN: myosin-7 [K17751]
- SSPN (101413972): sarcospan [K22194]
- SNTA1 (101442933): alpha-1-syntrophin [K24063]
- SNTB2 (101416922): beta-2-syntrophin [K24064]
- SNTB1 (101437445): beta-1-syntrophin [K24064]
- DTNA (101426144): dystrobrevin alpha isoform X1 [K26998]
- SGCE (101439372): epsilon-sarcoglycan isoform X4 [K27061]
- SGCZ (101441985): zeta-sarcoglycan isoform X1 [K27062]
